Pathway: Biotin metabolism - Sphingosinicella sp. BN140058
KEGG pathway sphs00780
Organism: Sphingosinicella sp. BN140058 (Prokaryotes > Bacteria > Alphaproteobacteria > Sphingosinicella)
Derived from the reference map by orthology, which does not show that the pathway is active here.
Only part of this genome's gene assignments is listed here.
Class: Metabolism > Metabolism of cofactors and vitamins

[Biotin biosynthesis, pimeloyl-ACP/CoA => biotin (module M00123, complete in this genome)]
1. Pimeloyl-[acyl-carrier protein] => 8-Amino-7-oxononanoate. Pimeloyl-[acyl-carrier protein] + L-Alanine <=> 8-Amino-7-oxononanoate + Acyl-carrier protein + CO2 (R10124, EC 2.3.1.47). Catalysed by 8-amino-7-oxononanoate synthase: ETR14_08260.
2. New starting compound: Pimeloyl-CoA => 8-Amino-7-oxononanoate. Pimeloyl-CoA + L-Alanine <=> 8-Amino-7-oxononanoate + CoA + CO2 (R03210, EC 2.3.1.47). Catalysed by 8-amino-7-oxononanoate synthase: ETR14_08260.
3. 8-Amino-7-oxononanoate => 7,8-Diaminononanoate. S-Adenosyl-L-methionine + 8-Amino-7-oxononanoate <=> S-Adenosyl-4-methylthio-2-oxobutanoate + 7,8-Diaminononanoate (R03231, EC 2.6.1.62). Catalysed by adenosylmethionine---8-amino-7-oxononanoate aminotransferase: ETR14_08270.
4. 7,8-Diaminononanoate => Dethiobiotin. ATP + 7,8-Diaminononanoate + CO2 <=> ADP + Orthophosphate + Dethiobiotin (R03182, EC 6.3.3.3). Catalysed by dethiobiotin synthetase: bioD (ETR14_08265).
5. Dethiobiotin => Biotin. Dethiobiotin + Sulfur donor + 2 S-Adenosyl-L-methionine + 2 e- + 2 H+ <=> Biotin + 2 L-Methionine + 2 5'-Deoxyadenosine (R01078, EC 2.8.1.6). Catalysed by biotin synthase: bioB (ETR14_05880).

[Pimeloyl-ACP biosynthesis, BioC-BioH pathway, malonyl-ACP => pimeloyl-ACP (module M00572, partly present)]
1. Malonyl-[acyl-carrier protein] => Malonyl-[acp] methyl ester. Reaction R09543.
2. Malonyl-[acp] methyl ester => 3-Ketoglutaryl-[acp] methyl ester. Malonyl-[acp] methyl ester + Malonyl-[acyl-carrier protein] <=> 3-Ketoglutaryl-[acp] methyl ester + CO2 + Acyl-carrier protein (R10115, EC 2.3.1.179). Catalysed by 3-oxoacyl-[acyl-carrier-protein] synthase II: fabF (ETR14_25360).
3. 3-Ketoglutaryl-[acp] methyl ester => 3-Hydroxyglutaryl-[acp] methyl ester. 3-Ketoglutaryl-[acp] methyl ester + NADPH + H+ <=> 3-Hydroxyglutaryl-[acp] methyl ester + NADP+ (R10116, EC 1.1.1.100). Catalysed by 3-oxoacyl-[acyl-carrier protein] reductase: ETR14_08300, ETR14_14870, ETR14_19555, fabG (ETR14_25370).
4. 3-Hydroxyglutaryl-[acp] methyl ester => Enoylglutaryl-[acp] methyl ester. 3-Hydroxyglutaryl-[acp] methyl ester <=> Enoylglutaryl-[acp] methyl ester + H2O (R10117, EC 4.2.1.59). Catalysed by 3-hydroxyacyl-[acyl-carrier-protein] dehydratase: fabZ (ETR14_24730).
5. Enoylglutaryl-[acp] methyl ester => Glutaryl-[acp] methyl ester. Enoylglutaryl-[acp] methyl ester + NADPH + H+ <=> Glutaryl-[acp] methyl ester + NADP+ (R10118, EC 1.3.1.10). Catalysed by enoyl-[acyl-carrier protein] reductase I: fabI (ETR14_06700).
6. Glutaryl-[acp] methyl ester => 3-Ketopimeloyl-[acp] methyl ester. Glutaryl-[acp] methyl ester + Malonyl-[acyl-carrier protein] <=> 3-Ketopimeloyl-[acp] methyl ester + CO2 + Acyl-carrier protein (R10119, EC 2.3.1.179). Catalysed by 3-oxoacyl-[acyl-carrier-protein] synthase II: fabF.
7. 3-Ketopimeloyl-[acp] methyl ester => 3-Hydroxypimeloyl-[acp] methyl ester. 3-Ketopimeloyl-[acp] methyl ester + NADPH + H+ <=> 3-Hydroxypimeloyl-[acp] methyl ester + NADP+ (R10120, EC 1.1.1.100). Catalysed by 3-oxoacyl-[acyl-carrier protein] reductase: ETR14_08300, ETR14_14870, ETR14_19555, fabG.
8. 3-Hydroxypimeloyl-[acp] methyl ester => Enoylpimeloyl-[acp] methyl ester. 3-Hydroxypimeloyl-[acp] methyl ester <=> Enoylpimeloyl-[acp] methyl ester + H2O (R10121, EC 4.2.1.59). Catalysed by 3-hydroxyacyl-[acyl-carrier-protein] dehydratase: fabZ.
9. Enoylpimeloyl-[acp] methyl ester => Pimeloyl-[acyl-carrier protein] methyl ester. Enoylpimeloyl-[acp] methyl ester + NADPH + H+ <=> Pimeloyl-[acyl-carrier protein] methyl ester + NADP+ (R10122, EC 1.3.1.10). Catalysed by enoyl-[acyl-carrier protein] reductase I: fabI.
10. Pimeloyl-[acyl-carrier protein] methyl ester => Pimeloyl-[acyl-carrier protein]. Reaction R09725.

[Further reactions]
- 8-Amino-7-(carboxyamino)nonanoate => Dethiobiotin. 8-Amino-7-(carboxyamino)nonanoate + ATP <=> Dethiobiotin + ADP + Orthophosphate (R12934, EC 6.3.3.3). Catalysed by dethiobiotin synthetase: bioD.
- Biotin => Biotinyl-5'-AMP. ATP + Biotin <=> Diphosphate + Biotinyl-5'-AMP (R01074, EC 6.3.4.15). Catalysed by BirA family transcriptional regulator, biotin operon repressor / biotin---[acetyl-CoA-carboxylase] ligase: ETR14_22610.
- Biotinyl-5'-AMP => Holo-[carboxylase]. Biotinyl-5'-AMP + Apo-[carboxylase] <=> AMP + Holo-[carboxylase] (R05145, EC 6.3.4.15). Catalysed by BirA family transcriptional regulator, biotin operon repressor / biotin---[acetyl-CoA-carboxylase] ligase: ETR14_22610.

[Modules complete in this genome]
- Biotin biosynthesis, pimeloyl-ACP/CoA => biotin (M00123)
